# Protein biosynthesis > organelle machinery > translation elongation > elongation factor (EF-Tu)

Organism: Miscanthus sinensis
Source: MapMan bin assignment (PLAZA 5.0)

Genes assigned to this bin (4):
Misin01G005100, Misin08G189600, Misin16G032200, MisinT343400

Identifier: 17.7.4.1
Parent bin: Protein biosynthesis > organelle machinery > translation elongation
